# Fc gamma R-mediated phagocytosis - Hyaena hyaena (striped hyena)
KEGG pathway hhv04666
Organism: Hyaena hyaena (striped hyena) (Eukaryotes > Animals > Mammals > Carnivora)
Projected from a reference pathway through KEGG orthologs, so not all of it need apply to this organism.
Class: Organismal Systems > Immune system

Phagocytosis plays an essential role in host-defense mechanisms through the uptake and destruction of infectious pathogens. Specialized cell types including macrophages, neutrophils, and monocytes take part in this process in higher organisms. After opsonization with antibodies (IgG), foreign extracellular materials are recognized by Fc gamma receptors. Cross-linking of Fc gamma receptors initiates a variety of signals mediated by tyrosine phosphorylation of multiple proteins, which lead through the actin cytoskeleton rearrangements and membrane remodeling to the formation of phagosomes. Nascent phagosomes undergo a process of maturation that involves fusion with lysosomes. The acquisition of lysosomal proteases and release of reactive oxygen species are crucial for digestion of engulfed materials in phagosomes.

Interactions and regulation (reference wiring, genes placed by orthology):
- Key: -> activation, -| inhibition, => induced expression, =| repressed expression, --- binding, -+- dissociation, ..> indirect effect, -/- lost interaction, ... state change.
- PTPRC -> HCK/LYN (dephosphorylation)
- HCK/LYN -> FCGR1A; FCGR3A; GAB2 (phosphorylation)
- GAB2 --- PIK3CB group (PIK3CB, PIK3CD, PIK3CA, PIK3R1, PIK3R2, 120247089 [PIK3R1_2_3])
- PIK3CB group -> PLCG1/PLCG2 (binding/association)
- PIK3CB group -> the complex of DNM2 + AMPH/BIN1 (indirect effect)
- PIK3CB group -> Phosphatidylinositol-3,4,5-trisphosphate
- Phosphatidylinositol-3,4,5-trisphosphate --- PLCG1/PLCG2
- Phosphatidylinositol-3,4,5-trisphosphate -> PLD2/PLD1; AKT3/AKT2/AKT1
- Phosphatidylinositol-3,4,5-trisphosphate -> MYO10 (indirect effect)
- AKT3/AKT2/AKT1 -> RPS6KB2/RPS6KB1
- PLCG1/PLCG2 -> D-myo-Inositol 1,4,5-trisphosphate; Diacylglycerol
- Diacylglycerol -> PRKCD/PRKCE
- PRKCD/PRKCE -| MARCKS/MARCKSL1 (phosphorylation)
- PRKCD/PRKCE -> RAF1; PLA2G6
- RAF1 -> MAP2K1 (phosphorylation)
- MAP2K1 -> MAPK1/MAPK3 (phosphorylation)
- MAPK1/MAPK3 -> PLA2G4B group (PLA2G4B, PLA2G4E, PLA2G4D, PLA2G4F, PLA2G4A)
- PLA2G4B group -> Arachidonate
- PLA2G6 -> Arachidonate
- PLD2/PLD1 -> SPHK1/SPHK2
- PLD2/PLD1 -> Phosphatidate
- Phosphatidate -> PIP5K1A/PIP5K1C/PIP5K1B; PLPP3/PLPP1/PLPP2
- PLPP3/PLPP1/PLPP2 -> Diacylglycerol
- PIP5K1A/PIP5K1C/PIP5K1B -> 1-Phosphatidyl-D-myo-inositol 4,5-bisphosphate
- 1-Phosphatidyl-D-myo-inositol 4,5-bisphosphate --- GSN/SCIN (indirect effect)
- 1-Phosphatidyl-D-myo-inositol 4,5-bisphosphate -> WAS
- WAS -> ACTR2 group (ACTR2, ACTR3, ACTR3B, ARPC5L, ARPC4, ARPC3, ARPC1A, ARPC1B, ARPC2, 120245834 [ARPC5], 120245840 [ARPC5])
- SPHK1/SPHK2 -> Sphingosine 1-phosphate
- FCGR3A --- SYK
- FCGR3A --- CRKL/CRK (indirect effect)
- SYK -> PIK3CB group; PLCG1/PLCG2 (phosphorylation)
- SYK -> PLD2/PLD1; ARF6; VAV1/VAV3/VAV2 (indirect effect)
- ARF6 -> PLD2/PLD1; PIP5K1A/PIP5K1C/PIP5K1B
- VAV1/VAV3/VAV2 -> RAC1/RAC2
- VAV1/VAV3/VAV2 -> CDC42/120233626 [CDC42] (indirect effect)
- CDC42/120233626 [CDC42] -> the complex of WAS + VASP
- RAC1/RAC2 -> PIP5K1A/PIP5K1C/PIP5K1B; PAK1
- RAC1/RAC2 -> WASF1/WASF2/WASF3; ARF6 (indirect effect)
- WASF1/WASF2/WASF3 -> ACTR2 group
- PAK1 -> LIMK1/LIMK2 (phosphorylation)
- LIMK1/LIMK2 -| CFL1/CFL2 (phosphorylation)
- CRKL/CRK -> DOCK1 (binding/association)
- DOCK1 -> RAC1/RAC2
- FCGR1A --- SYK
- FCGR1A --- CRKL/CRK (indirect effect)
- FCGR2B --- INPP5D/INPPL1
- LAT --- PIK3CB group
- Calcium cation -> PRKCA/PRKCB/PRKCG; GSN/SCIN
- PRKCA/PRKCB/PRKCG -> PLA2G6; NCF1
- ASAP2/ASAP3/ASAP1 -> ARF6

Genes:
- PIP5K1A (120241303): phosphatidylinositol 4-phosphate 5-kinase type-1 alpha [K00889; EC 2.7.1.68]
- PIP5K1C (120242042): phosphatidylinositol 4-phosphate 5-kinase type-1 gamma isoform X1 [K00889; EC 2.7.1.68]
- PIP5K1B (120243401): phosphatidylinositol 4-phosphate 5-kinase type-1 beta [K00889; EC 2.7.1.68]
- PIK3CB (120220979): phosphatidylinositol 4,5-bisphosphate 3-kinase catalytic subunit beta isoform [K00922; EC 2.7.1.153]
- PIK3CD (120233608): phosphatidylinositol 4,5-bisphosphate 3-kinase catalytic subunit delta isoform isoform X1 [K00922; EC 2.7.1.153]
- PIK3CA (120246696): phosphatidylinositol 4,5-bisphosphate 3-kinase catalytic subunit alpha isoform [K00922; EC 2.7.1.153]
- PLPP3 (120235544): phospholipid phosphatase 3 isoform X1 [K01080; EC 3.1.3.4, 3.1.3.113, 3.1.3.114, 3.1.3.115]
- PLPP1 (120239969): phospholipid phosphatase 1 isoform X1 [K01080; EC 3.1.3.4, 3.1.3.113, 3.1.3.114, 3.1.3.115]
- PLPP2 (120242417): phospholipid phosphatase 2 [K01080; EC 3.1.3.4, 3.1.3.113, 3.1.3.114, 3.1.3.115]
- PLD2 (120226705): phospholipase D2 isoform X1 [K01115; EC 3.1.4.4]
- PLD1 (120234597): phospholipase D1 isoform X1 [K01115; EC 3.1.4.4]
- PLCG1 (120228585): 1-phosphatidylinositol 4,5-bisphosphate phosphodiesterase gamma-1 isoform X1 [K01116; EC 3.1.4.11]
- PIK3R1 (120219997): phosphatidylinositol 3-kinase regulatory subunit alpha isoform X1 [K02649]
- PIK3R2 (120239233): phosphatidylinositol 3-kinase regulatory subunit beta [K02649]
- 120247089: phosphoinositide-3-kinase regulatory subunit alpha/beta/delta [K02649]
- PRKCA (120234190): protein kinase C alpha type [K02677; EC 2.7.11.13]
- INPP5D (120233350): phosphatidylinositol 3,4,5-trisphosphate 5-phosphatase 1 [K03084; EC 3.1.3.86]
- RAF1 (120231327): RAF proto-oncogene serine/threonine-protein kinase isoform X1 [K04366; EC 2.7.11.1]
- MAP2K1 (120221655): dual specificity mitogen-activated protein kinase kinase 1 [K04368; EC 2.7.12.2]
- MAPK1 (120238830): mitogen-activated protein kinase 1 isoform X1 [K04371; EC 2.7.11.24]
- MAPK3 (120242212): mitogen-activated protein kinase 3 isoform X1 [K04371; EC 2.7.11.24]
- RAC1 (120227958): ras-related C3 botulinum toxin substrate 1 isoform X1 [K04392]
- CDC42 (120231260): cell division control protein 42 homolog isoform X1 [K04393]
- 120233626: cell division control protein 42 homolog [K04393]
- PAK1 (120229608): serine/threonine-protein kinase PAK 1 [K04409; EC 2.7.11.1]
- CRKL (120238810): crk-like protein [K04438]
- CRK (120245519): adapter molecule crk isoform X1 [K04438]
- AKT3 (120235277): RAC-gamma serine/threonine-protein kinase [K04456; EC 2.7.11.1]
- AKT2 (120244696): RAC-beta serine/threonine-protein kinase [K04456; EC 2.7.11.1]
- AKT1 (120247774): RAC-alpha serine/threonine-protein kinase [K04456; EC 2.7.11.1]
- RPS6KB2 (120233932): ribosomal protein S6 kinase beta-2 isoform X1 [K04688; EC 2.7.11.1]
- RPS6KB1 (120241926): ribosomal protein S6 kinase beta-1 isoform X1 [K04688; EC 2.7.11.1]
- SPHK1 (120228097): sphingosine kinase 1 [K04718; EC 2.7.1.91]
- SPHK2 (120242882): sphingosine kinase 2 isoform X1 [K04718; EC 2.7.1.91]
- VAV1 (120226858): proto-oncogene vav isoform X1 [K05730]
- VAV3 (120247171): guanine nucleotide exchange factor VAV3 [K05730]
- VAV2 (120247312): guanine nucleotide exchange factor VAV2 isoform X1 [K05730]
- LIMK1 (120247359): LIM domain kinase 1 isoform X1 [K05743; EC 2.7.11.1]
- LIMK2 (120227439): LIM domain kinase 2 isoform X1 [K05744; EC 2.7.11.1]
- WAS (120221010): wiskott-Aldrich syndrome protein [K05747]
- WASF2 (120231291): wiskott-Aldrich syndrome protein family member 2 [K05748]
- WASF1 (120225787): wiskott-Aldrich syndrome protein family member 1 isoform X1 [K05753]
- ARPC5L (120236302): actin-related protein 2/3 complex subunit 5-like protein [K05754]
- 120245834: actin-related protein 2/3 complex subunit 5 [K05754]
- 120245840: protein diaphanous homolog 1-like [K05754]
- ARPC4 (120231303): actin-related protein 2/3 complex subunit 4 isoform X1 [K05755]
- ARPC3 (120247985): actin-related protein 2/3 complex subunit 3 [K05756]
- ARPC1A (120227999): actin-related protein 2/3 complex subunit 1A [K05757]
- ARPC1B (120228025): actin-related protein 2/3 complex subunit 1B [K05757]
- ARPC2 (120232413): actin-related protein 2/3 complex subunit 2 [K05758]
- CFL1 (120240213): cofilin-1 [K05765]
- CFL2 (120248603): cofilin-2 isoform X1 [K05765]
- GSN (120233410): gelsolin isoform X1 [K05768]
- SCIN (120248157): adseverin [K05768]
- LYN (120222462): tyrosine-protein kinase Lyn isoform X1 [K05854; EC 2.7.10.2]
- SYK (120237950): tyrosine-protein kinase SYK isoform X1 [K05855; EC 2.7.10.2]
- PLCG2 (120228197): 1-phosphatidylinositol 4,5-bisphosphate phosphodiesterase gamma-2 [K05859; EC 3.1.4.11]
- PRKCD (120239415): protein kinase C delta type [K06068; EC 2.7.11.13]
- WASF3 (120247427): wiskott-Aldrich syndrome protein family member 3 isoform X1 [K06083]
- VASP (120241826): vasodilator-stimulated phosphoprotein isoform X1 [K06274]
- FCGR3A (120241040): low affinity immunoglobulin gamma Fc region receptor III-A isoform X1 [K06463]
- PTPRC (120220011): receptor-type tyrosine-protein phosphatase C [K06478; EC 3.1.3.48]
- FCGR1A (120241244): high affinity immunoglobulin gamma Fc receptor I [K06498]
- LAT (120242177): linker for activation of T-cells family member 1 isoform X1 [K07362]
- RAC2 (120241186): ras-related C3 botulinum toxin substrate 2 [K07860]
- ARF6 (120220270): ADP-ribosylation factor 6 [K07941]
- NCF1 (120247351): neutrophil cytosolic factor 1 [K08011]
- GAB2 (120229624): GRB2-associated-binding protein 2 [K08091]
- HCK (120235421): hemopoietic cell kinase [K08893; EC 2.7.10.2]
- ASAP2 (120231132): arf-GAP with SH3 domain, ANK repeat and PH domain-containing protein 2 isoform X1 [K12488]
- ASAP3 (120232401): LOW QUALITY PROTEIN: arf-GAP with SH3 domain, ANK repeat and PH domain-containing protein 3 [K12488]
- ASAP1 (120240871): arf-GAP with SH3 domain, ANK repeat and PH domain-containing protein 1 [K12488]
- MYO10 (120236190): unconventional myosin-X isoform X1 [K12559]
- FCGR2B (120241067): low affinity immunoglobulin gamma Fc region receptor II-b isoform X1 [K12560]
- MARCKS (120243734): myristoylated alanine-rich C-kinase substrate [K12561]
- AMPH (120225670): amphiphysin [K12562]
- BIN1 (120245947): myc box-dependent-interacting protein 1 isoform X1 [K12562]
- MARCKSL1 (120231461): MARCKS-related protein [K13536]
- DOCK1 (120244330): dedicator of cytokinesis protein 1 isoform X1 [K13708]
- INPPL1 (120245127): phosphatidylinositol 3,4,5-trisphosphate 5-phosphatase 2 isoform X1 [K15909; EC 3.1.3.86]
- PLA2G4B (120232221): cytosolic phospholipase A2 beta isoform X1 [K16342; EC 3.1.1.4]
- PLA2G4E (120232262): cytosolic phospholipase A2 epsilon [K16342; EC 3.1.1.4]
- PLA2G4D (120232263): cytosolic phospholipase A2 delta [K16342; EC 3.1.1.4]
- PLA2G4F (120232300): cytosolic phospholipase A2 zeta [K16342; EC 3.1.1.4]
- PLA2G4A (120248736): cytosolic phospholipase A2 isoform X1 [K16342; EC 3.1.1.4]
- PLA2G6 (120241143): 85/88 kDa calcium-independent phospholipase A2 isoform X1 [K16343; EC 3.1.1.4]
- ACTR2 (120239055): actin-related protein 2 [K17260]
- PRKCE (120224286): novel protein kinase C epsilon type [K18050; EC 2.7.11.13]
- ACTR3 (120230365): actin-related protein 3 [K18584]
- ACTR3B (120230918): actin-related protein 3B isoform X1 [K18584]
- PRKCB (120233260): protein kinase C beta type isoform X1 [K19662; EC 2.7.11.13]
- PRKCG (120239766): protein kinase C gamma type [K19663; EC 2.7.11.13]
- DNM2 (120244419): dynamin-2 isoform X1 [K23484; EC 3.6.5.5]
